A KEGG organism pathway
Organism: Aminobacterium sp. MB27-C1 (Prokaryotes > Bacteria > Synergistota > Aminobacterium)
Genes are placed on KEGG's reference pathway by orthology. The organism may not use every step.

[Genes]
* RBH88_04940: endonuclease III [K10773; EC 3.2.2.-, 4.2.99.18]
* mutY (RBH88_08950): A/G-specific adenine glycosylase [K03575; EC 3.2.2.31]
* RBH88_10015: DNA-3-methyladenine glycosylase I [K01246; EC 3.2.2.20]
* RBH88_01750: uracil-DNA glycosylase [K21929; EC 3.2.2.27]
* RBH88_05685: uracil-DNA glycosylase [K21929; EC 3.2.2.27]
* xth (RBH88_01575): exodeoxyribonuclease III [K01142; EC 3.1.11.2]
* RBH88_06500: deoxyribonuclease IV [K01151; EC 3.1.21.2]
* polA (RBH88_03915): DNA polymerase I [K02335; EC 2.7.7.7]
* RBH88_07310: DHH family phosphoesterase [K07462; EC 3.1.-.-]
* ligA (RBH88_03010): NAD-dependent DNA ligase LigA [K01972; EC 6.5.1.2]

Name of this pathway: Base excision repair - Aminobacterium sp. MB27-C1
KEGG pathway amiz03410
Class: Genetic Information Processing > Replication and repair
